Inositol phosphate metabolism in Nosocomiicoccus massiliensis NP2
Subsystem of AGORA2 Nosocomiicoccus massiliensis NP2, a genome-scale metabolic model of Nosocomiicoccus massiliensis NP2, version 2.01. It holds 3 reactions and 1 gene.
Reactions are grouped by the subsystem they have in other AGORA2 strains.

reaction | equation | compartment | EC | gene rule | PMID
Myo-Inositol 1-Phosphatase | H2O + 1D-myo-inositol 1-phosphate(2-) -> myo-inositol + phosphate | cytoplasm | 3.1.3.25 | TJ68_RS06070 | -
Myo-Inositol 3-Phosphatase | H2O + 1D-myo-inositol 3-phosphate(2-) -> myo-inositol + phosphate | cytoplasm | 3.1.3.25 | TJ68_RS06070 | -
Myo-Inositol 4-Phosphatase | H2O + 1D-myo-inositol 4-phosphate(2-) -> myo-inositol + phosphate | cytoplasm | 3.1.3.25 | TJ68_RS06070 | -